MapMan bin: Lipid metabolism > lipid A biosynthesis > 3-deoxy-D-manno-octulosonic acid (Kdo) transferase (KdtA)
Species: Setaria italica
Database: MapMan bin assignment (PLAZA 5.0)
Identifier: 5.6.6
Parent bin: Lipid metabolism > lipid A biosynthesis

Genes assigned to this bin (1):
- Seita.5G387800
